Organism: Arabidopsis lyrata

Inferred computationally, by protein orthology, from the curated rice pathway; names of forms and residue numbers follow that pathway's proteins.

Steps in order:

Reaction 1: chorismate mutase
Inputs: CRSM [plastid stroma]
Outputs: prephenate [cytosol]
Catalyst: chorismate mutase [cytosol], chorismate mutase activity (EC 5.4.99.5)
Where:
  CRSM = chorismic acid
  prephenate = prephenic acid
  chorismate mutase = any of LOC9309550, Homologues of chorismate mutase (LOC_OS01G55870.1)
  Homologues of chorismate mutase (LOC_OS01G55870.1) = any of scaffold_201792.1, LOC9313231
Next: step 2

Reaction 2: prephenate dehydratase
Inputs: prephenate
Outputs: phenylpyruvate + H2O + CO2
Location: cytosol
Catalyst: prephenate dehydratase, prephenate dehydratase activity (EC 4.2.1.51)
Where:
  phenylpyruvate = keto-phenylpyruvic acid
  prephenate dehydratase = any of LOC9328719, Homologues of prephenate dehydratase domain containing protein (LOC_OS09G39260.1), LOC9320728
  Homologues of prephenate dehydratase domain containing protein (LOC_OS09G39260.1) = any of LOC9308082, LOC9313423
Next: step 3

Reaction 3: aromatic amino acid transferase
Inputs: phenylpyruvate + L-Glu
Outputs: L-Phe + 2OG
Location: cytosol
Catalyst: Homologues of aminotransferase / tyrosine transaminase, aromatic-amino-acid:2-oxoglutarate transaminase activity (EC 2.6.1.57)
Where:
  L-Glu = L-glutamate(1-)
  L-Phe = L-phenylalanine zwitterion
  2OG = 2-oxoglutarate(2-)
  Homologues of aminotransferase / tyrosine transaminase = any of LOC9306540, LOC9305843, fgenesh2_kg.4__405__AT2G24850.1, LOC9320279, LOC9305575, LOC9302085, LOC9303772
Leads on, in another pathway, to: Conversion of cytosolic phenylpyruvate into phenylacetaldehyde; Phenylalanine ammonia-lyase

Participating genes (14): LOC9302085, LOC9303772, LOC9305575, LOC9305843, LOC9306540, LOC9308082, LOC9309550, LOC9313231, LOC9313423, LOC9320279, LOC9320728, LOC9328719, fgenesh2_kg.4__405__AT2G24850.1, scaffold_201792.1

Name of the pathway: Phenylalanine biosynthesis I
Plant Reactome R-ALY-1119389; GO: obsolete L-phenylalanine biosynthetic process from chorismate via phenylpyruvate (GO:0033585)

Part of: Amino acid biosynthesis